Fatty acid biosynthesis - Echinococcus granulosus (hydatid tapeworm)
KEGG pathway egl00061
Organism: Echinococcus granulosus (hydatid tapeworm) (Eukaryotes > Animals > other Protostomes > Flatworms)
The steps and any description are KEGG's general ones. This genome's genes are matched to them by orthology.
Only part of this genome's gene assignments is listed here.
Class: Metabolism > Lipid metabolism

Fatty acid biosynthesis, initiation (module M00082, partly present)
(1) Acetyl-CoA <=> Malonyl-CoA. ATP + Acetyl-CoA + HCO3- <=> ADP + Orthophosphate + Malonyl-CoA (R00742, EC 6.4.1.2). Catalysed by acetyl-CoA carboxylase / biotin carboxylase 1: EGR_09209.
(2) Malonyl-CoA => Malonyl-[acyl-carrier protein]. Malonyl-CoA + Acyl-carrier protein <=> CoA + Malonyl-[acyl-carrier protein] (R01626, EC 2.3.1.39). Catalysed by [acyl-carrier-protein] S-malonyltransferase: EGR_01441.
(3) From the substrate of step 1: Acetyl-CoA => Acetyl-[acyl-carrier protein]. Reaction R01624.
(4) Acetyl-[acyl-carrier protein] + Malonyl-[acyl-carrier protein] => Acetoacetyl-[acp]. Acetyl-[acyl-carrier protein] + Malonyl-[acyl-carrier protein] <=> Acetoacetyl-[acp] + CO2 + Acyl-carrier protein (R04355, EC 2.3.1.179). Catalysed by 3-oxoacyl-[acyl-carrier-protein] synthase II: EGR_01443.

Further reactions
- But-2-enoyl-[acyl-carrier protein] <=> Butyryl-[acp]. Butyryl-[acp] + NADP+ <=> But-2-enoyl-[acyl-carrier protein] + NADPH + H+ (R04430, EC 1.3.1.-). Catalysed by mitochondrial enoyl-[acyl-carrier protein] reductase / trans-2-enoyl-CoA reductase: EGR_09361.
- Butyryl-[acp] + Malonyl-[acyl-carrier protein] => 3-Oxohexanoyl-[acp]. Butyryl-[acp] + Malonyl-[acyl-carrier protein] <=> 3-Oxohexanoyl-[acp] + CO2 + Acyl-carrier protein (R04952, EC 2.3.1.179). Catalysed by 3-oxoacyl-[acyl-carrier-protein] synthase II: EGR_01443.
- trans-Hex-2-enoyl-[acp] <=> Hexanoyl-[acp]. Hexanoyl-[acp] + NADP+ <=> trans-Hex-2-enoyl-[acp] + NADPH + H+ (R04956, EC 1.3.1.-). Catalysed by mitochondrial enoyl-[acyl-carrier protein] reductase / trans-2-enoyl-CoA reductase: EGR_09361.
- Hexanoyl-[acp] + Malonyl-[acyl-carrier protein] => 3-Oxooctanoyl-[acp]. Hexanoyl-[acp] + Malonyl-[acyl-carrier protein] <=> 3-Oxooctanoyl-[acp] + CO2 + Acyl-carrier protein (R04957, EC 2.3.1.179). Catalysed by 3-oxoacyl-[acyl-carrier-protein] synthase II: EGR_01443.
- trans-Oct-2-enoyl-[acp] <=> Octanoyl-[acp]. Octanoyl-[acp] + NADP+ <=> trans-Oct-2-enoyl-[acp] + NADPH + H+ (R04959, EC 1.3.1.-). Catalysed by mitochondrial enoyl-[acyl-carrier protein] reductase / trans-2-enoyl-CoA reductase: EGR_09361.
- Octanoyl-[acp] + Malonyl-[acyl-carrier protein] => 3-Oxodecanoyl-[acp]. Octanoyl-[acp] + Malonyl-[acyl-carrier protein] <=> 3-Oxodecanoyl-[acp] + CO2 + Acyl-carrier protein (R04960, EC 2.3.1.179). Catalysed by 3-oxoacyl-[acyl-carrier-protein] synthase II: EGR_01443.
- trans-Dec-2-enoyl-[acp] <=> Decanoyl-[acp]. Decanoyl-[acp] + NADP+ <=> trans-Dec-2-enoyl-[acp] + NADPH + H+ (R04962, EC 1.3.1.-). Catalysed by mitochondrial enoyl-[acyl-carrier protein] reductase / trans-2-enoyl-CoA reductase: EGR_09361.
- Decanoyl-[acp] + Malonyl-[acyl-carrier protein] => 3-Oxododecanoyl-[acp]. Decanoyl-[acp] + Malonyl-[acyl-carrier protein] <=> 3-Oxododecanoyl-[acp] + CO2 + Acyl-carrier protein (R04963, EC 2.3.1.179). Catalysed by 3-oxoacyl-[acyl-carrier-protein] synthase II: EGR_01443.
- trans-Dodec-2-enoyl-[acp] <=> Dodecanoyl-[acyl-carrier protein]. Dodecanoyl-[acyl-carrier protein] + NADP+ <=> trans-Dodec-2-enoyl-[acp] + NADPH + H+ (R04725, EC 1.3.1.-). Catalysed by mitochondrial enoyl-[acyl-carrier protein] reductase / trans-2-enoyl-CoA reductase: EGR_09361.
- Dodecanoyl-[acyl-carrier protein] + Malonyl-[acyl-carrier protein] => 3-Oxotetradecanoyl-[acp]. Dodecanoyl-[acyl-carrier protein] + Malonyl-[acyl-carrier protein] <=> 3-Oxotetradecanoyl-[acp] + CO2 + Acyl-carrier protein (R04726, EC 2.3.1.179). Catalysed by 3-oxoacyl-[acyl-carrier-protein] synthase II: EGR_01443.
- trans-Tetradec-2-enoyl-[acp] <=> Tetradecanoyl-[acp]. Tetradecanoyl-[acp] + NADP+ <=> trans-Tetradec-2-enoyl-[acp] + NADPH + H+ (R04967, EC 1.3.1.-). Catalysed by mitochondrial enoyl-[acyl-carrier protein] reductase / trans-2-enoyl-CoA reductase: EGR_09361.
- Tetradecanoyl-[acp] + Malonyl-[acyl-carrier protein] => 3-Oxohexadecanoyl-[acp]. Tetradecanoyl-[acp] + Malonyl-[acyl-carrier protein] <=> 3-Oxohexadecanoyl-[acp] + CO2 + Acyl-carrier protein (R04968, EC 2.3.1.179). Catalysed by 3-oxoacyl-[acyl-carrier-protein] synthase II: EGR_01443.
- trans-Hexadec-2-enoyl-[acp] <=> Hexadecanoyl-[acp]. Hexadecanoyl-[acp] + NADP+ <=> trans-Hexadec-2-enoyl-[acp] + NADPH + H+ (R04970, EC 1.3.1.-). Catalysed by mitochondrial enoyl-[acyl-carrier protein] reductase / trans-2-enoyl-CoA reductase: EGR_09361.
- Hexadecanoic acid => Palmitoyl-CoA. ATP + Hexadecanoic acid + CoA <=> AMP + Palmitoyl-CoA + Diphosphate (R01280, EC 6.2.1.3). Catalysed by long-chain-fatty-acid---CoA ligase: EGR_00707, EGR_00708, EGR_02438, EGR_03656, EGR_04798, EGR_06760.
- Acyl-[acyl-carrier protein] + Malonyl-[acyl-carrier protein] => 3-Oxoacyl-[acyl-carrier protein]. Acyl-[acyl-carrier protein] + Malonyl-[acyl-carrier protein] <=> 3-Oxoacyl-[acyl-carrier protein] + CO2 + Acyl-carrier protein (R02768, EC 2.3.1.179). Catalysed by 3-oxoacyl-[acyl-carrier-protein] synthase II: EGR_01443.
- trans-2,3-Dehydroacyl-[acyl-carrier protein] <=> Acyl-[acyl-carrier protein]. Acyl-[acyl-carrier protein] + NADP+ <=> trans-2,3-Dehydroacyl-[acyl-carrier protein] + NADPH + H+ (R01404, EC 1.3.1.-). Catalysed by mitochondrial enoyl-[acyl-carrier protein] reductase / trans-2-enoyl-CoA reductase: EGR_09361.
- Hexadecanoyl-[acp] + Malonyl-[acyl-carrier protein] => 3-Oxostearoyl-[acp]. Hexadecanoyl-[acp] + Malonyl-[acyl-carrier protein] <=> 3-Oxostearoyl-[acp] + Acyl-carrier protein + CO2 (R07762, EC 2.3.1.179). Catalysed by 3-oxoacyl-[acyl-carrier-protein] synthase II: EGR_01443.
- Long-chain fatty acid => Long-chain acyl-CoA. ATP + Long-chain fatty acid + CoA <=> AMP + Diphosphate + Long-chain acyl-CoA (R00390, EC 6.2.1.3). Catalysed by long-chain-fatty-acid---CoA ligase: EGR_00707, EGR_00708, EGR_02438, EGR_03656, EGR_04798, EGR_06760.

Modules complete in this genome
- beta-Oxidation, acyl-CoA synthesis (M00086)
